# Kiritimatiella glycovorans L21-Fru-AB

Carbohydrate-active enzymes of this genome, by CAZy family (locus or protein name [GenBank protein]).
Taxonomy ID: 1307763
Lineage: cellular organisms; Bacteria; Pseudomonadati; PVC group; Kiritimatiellota; Kiritimatiellia; Kiritimatiellales; Kiritimatiellaceae; Kiritimatiella
Glycoside Hydrolases (GH) in 65 proteins; GlycosylTransferases (GT) in 52 proteins; Polysaccharide Lyases (PL) in 2 proteins; Carbohydrate Esterases (CE) in 1 proteins; Carbohydrate-Binding Modules (CBM) in 11 proteins

GH2
  L21SP4_02132 (LacZ) [AKJ65363.1]
  L21SP4_00420 [AKJ63700.1]
  L21SP4_01924 [AKJ65159.1]
GH3
  L21SP4_00373 [AKJ63653.1]
GH5
  L21SP4_02478 [AKJ65700.1]
  L21SP4_00900 [AKJ64163.1]
  L21SP4_00071 [AKJ63359.1]
  L21SP4_00570 [AKJ63841.1]
GH9
  L21SP4_01220 [AKJ64468.1]
GH13
  L21SP4_02455 (TreA) [AKJ65680.1]
  L21SP4_01490 (TreS) [AKJ64735.1]
  L21SP4_02131 (GtfA) [AKJ65362.1]
GH13+GHnc
  L21SP4_00491 (Glge2) [AKJ63770.1]
GH20
  L21SP4_01424 [AKJ64671.1]
GH31
  L21SP4_00780 (YicI) [AKJ64045.1]
GH32
  L21SP4_00915 [AKJ64178.1]
  L21SP4_01223 (Saca_1) [AKJ64471.1]
  L21SP4_00920 [AKJ64183.1]
  L21SP4_02392 (Saca_2) (fragment) [AKJ65617.1]
GH33
  neuraminidase [AKJ64919.1]
GH38
  L21SP4_01911 [AKJ65146.1]
GH39
  L21SP4_02191 [AKJ65418.1]
GH44
  L21SP4_00625 (ManA) [AKJ63894.1]
GH65
  L21SP4_01480 (Kojp_2) [AKJ64725.1]
  L21SP4_00070 (TreP) [AKJ63358.1]
  L21SP4_01357 (Kojp_1) [AKJ64605.1]
GH78
  L21SP4_02200 [AKJ65427.1]
  L21SP4_02193 [AKJ65420.1]
  L21SP4_00906 (fragment) [AKJ64169.1]
  L21SP4_01365 [AKJ64613.1]
  L21SP4_00905 [AKJ64168.1]
  L21SP4_00929 (fragment) [AKJ64191.1]
  L21SP4_00377 [AKJ63657.1]
  L21SP4_00534 [AKJ63806.1]
  L21SP4_00904 [AKJ64167.1]
GH89
  L21SP4_01423 [AKJ64670.1]
GH95
  L21SP4_01318 [AKJ64566.1]
GH97
  L21SP4_00604 [AKJ63874.1]
GH105
  L21SP4_02427 [AKJ65652.1]
GH106
  L21SP4_02405 [AKJ65630.1]
  L21SP4_00529 (fragment) [AKJ63801.1]
  L21SP4_00318 [AKJ63599.1]
  L21SP4_00410 [AKJ63690.1]
  L21SP4_00910 [AKJ64173.1]
GH106+GH43
  L21SP4_02248 [AKJ65475.1]
GH110
  L21SP4_01338 [AKJ64586.1]
GH115
  L21SP4_01922 [AKJ65157.1]
GH127+CBM51
  L21SP4_01217 [AKJ64465.1]
GH130
  L21SP4_00426 [AKJ63706.1]
GH156
  L21SP4_00372 [AKJ63652.1]
GH165
  L21SP4_01331 [AKJ64579.1]
  L21SP4_01673 [AKJ64915.1]
  L21SP4_02135 [AKJ65366.1]
GH172
  L21SP4_01796 [AKJ65033.1]
GHnc
  L21SP4_01236 [AKJ64484.1]
  L21SP4_01235 (Xynb_3) [AKJ64483.1]
  L21SP4_01231 [AKJ64479.1]
  L21SP4_00404 (Xynb_1) [AKJ63684.1]
  L21SP4_00943 [AKJ64205.1]
  L21SP4_00405 (Xynb_2) [AKJ63685.1]
GT2
  L21SP4_00190 [AKJ63474.1]
  L21SP4_00638 [AKJ63907.1]
  L21SP4_01797 [AKJ65034.1]
  L21SP4_00195 (EpsJ) [AKJ63479.1]
  L21SP4_00198 [AKJ63482.1]
  L21SP4_00091 (CsbB) [AKJ63377.1]
  L21SP4_01835 (Arnc_3) [AKJ65072.1]
  L21SP4_01794 [AKJ65031.1]
  L21SP4_01804 [AKJ65041.1]
  L21SP4_01842 (Arnc_4) [AKJ65079.1]
  L21SP4_02271 [AKJ65498.1]
  L21SP4_00193 (PglI) [AKJ63477.1]
GT4
  L21SP4_02264 [AKJ65491.1]
  L21SP4_01196 (Msha_4) [AKJ64444.1]
  L21SP4_02289 [AKJ65516.1]
  L21SP4_00199 [AKJ63483.1]
  L21SP4_00636 [AKJ63905.1]
  L21SP4_02299 [AKJ65526.1]
  L21SP4_00611 [AKJ63880.1]
  L21SP4_02292 (fragment) [AKJ65519.1]
  L21SP4_02301 [AKJ65528.1]
  L21SP4_00196 [AKJ63480.1]
  L21SP4_00635 (EpsD) [AKJ63904.1]
  L21SP4_02012 [AKJ65246.1]
  L21SP4_00610 [AKJ63879.1]
  L21SP4_00632 [AKJ63901.1]
  L21SP4_01798 (KanE) [AKJ65035.1]
  L21SP4_00005 [AKJ63295.1]
  L21SP4_01197 (Mfpsa_1) [AKJ64445.1]
  L21SP4_02298 [AKJ65525.1]
  L21SP4_02130 [AKJ65361.1]
  L21SP4_00194 [AKJ63478.1]
  L21SP4_02272 [AKJ65499.1]
  L21SP4_02013 [AKJ65247.1]
  L21SP4_02128 [AKJ65359.1]
  L21SP4_00631 (Msha_3) [AKJ63900.1]
  L21SP4_01801 (Glga_3) [AKJ65038.1]
GT5
  L21SP4_01037 (Glga_2) [AKJ64295.1]
  L21SP4_00493 (Glga_1) [AKJ63772.1]
GT9
  L21SP4_01825 (RfaF) [AKJ65062.1]
  L21SP4_01206 (RfaQ) [AKJ64454.1]
GT19
  L21SP4_02172 (LpxB) [AKJ65399.1]
GT26
  L21SP4_02278 (Taga_2) [AKJ65505.1]
  L21SP4_01789 (Taga_1) [AKJ65026.1]
GT28
  L21SP4_01125 (MurG) [AKJ64377.1]
GT30
  L21SP4_01046 (WaaA) [AKJ64302.1]
GT35
  L21SP4_01270 (Malp_2) [AKJ64518.1]
  L21SP4_00492 (Malp_1) [AKJ63771.1]
GT81
  L21SP4_00224 (GpgS) [AKJ63508.1]
GT117
  L21SP4_01062 (fragment) [AKJ64316.1]
GT119
  L21SP4_01757 (FtsW) [AKJ64995.1]
  L21SP4_01003 (MrdB) [AKJ64262.1]
PL12
  L21SP4_02293 [AKJ65520.1]
PL33
  L21SP4_01402 [AKJ64649.1]
CE20
  L21SP4_01366 [AKJ64614.1]
CBM32
  L21SP4_01926 [AKJ65161.1]
  L21SP4_01812 [AKJ65049.1]
CBM48+GH13
  L21SP4_00494 (GlgB) [AKJ63773.1]
CBM50
  L21SP4_01027 (YkuD) [AKJ64286.1]
  L21SP4_02254 [AKJ65481.1]
  L21SP4_01646 [AKJ64889.1]
CBM50+CBM50+CBM50
  L21SP4_01758 [AKJ64996.1]
CBM67+GH78
  L21SP4_02330 [AKJ65556.1]
CBM96
  L21SP4_01488 [AKJ64733.1]
CBMnc+GH78
  L21SP4_01474 [AKJ64720.1]